Galactose metabolism in Streptomyces corchorusii

Class: Carbohydrate metabolism. Proteins placed by automatic annotation (unreviewed entries).

Member: galactokinase (EC 2.7.1.6). Genes: galK (AQJ11_27145, A0A101Q2R1)
  alpha-D-galactose + ATP = alpha-D-galactose 1-phosphate + ADP + H(+) [RHEA:13553]
Member: UDP-glucose--hexose-1-phosphate uridylyltransferase (EC 2.7.7.12). Genes: AQJ11_27135 (A0A124HLB6)
  alpha-D-galactose 1-phosphate + UDP-alpha-D-glucose = alpha-D-glucose 1-phosphate + UDP-alpha-D-galactose [RHEA:13989]
Member: UDP-glucose 4-epimerase (EC 5.1.3.2). Genes: AQJ11_02020 (A0A101QM20), AQJ11_06620 (A0A117QJJ2), AQJ11_27140 (A0A124HLB4)
  UDP-alpha-D-glucose = UDP-alpha-D-galactose [RHEA:22168]
